# RNA biosynthesis > organelle machinery > RNA polymerase activities > plastid-encoded RNA polymerase (PEP) complex > essential co-factor components > component PAP10/TrxZ

Organism: Manihot esculenta
Source: MapMan bin assignment (MapMan store resource 540)

Genes assigned to this bin (1):
- LOC110612710 (thioredoxin-like protein CITRX, chloroplastic)

Identifier: 15.6.1.2.2.10
Parent bin: RNA biosynthesis > organelle machinery > RNA polymerase activities > plastid-encoded RNA polymerase (PEP) complex > essential co-factor components
